LPS lipid A biosynthesis in Streptomyces mutabilis

Class: Bacterial outer membrane biogenesis. Proteins placed by automatic annotation (unreviewed entries).

Member: glucosamine-1-phosphate N-acetyltransferase (EC 2.3.1.157); UDP-N-acetylglucosamine diphosphorylase (EC 2.7.7.23). Genes: glmU (FM21_02855, A0A086N1T8)
  alpha-D-glucosamine 1-phosphate + acetyl-CoA = N-acetyl-alpha-D-glucosamine 1-phosphate + CoA + H(+) [RHEA:13725]
  N-acetyl-alpha-D-glucosamine 1-phosphate + UTP + H(+) = UDP-N-acetyl-alpha-D-glucosamine + diphosphate [RHEA:13509]
